Pathway: Polyketide sugar unit biosynthesis - Methanothermobacter marburgensis
KEGG pathway mmg00523
Organism: Methanothermobacter marburgensis (Prokaryotes > Archaea > Methanobacteriota > Methanothermobacter)
Projected from a reference pathway through KEGG orthologs, so not all of it need apply to this organism.
Class: Metabolism > Metabolism of terpenoids and polyketides

dTDP-L-Rha biosynthesis, Glc-1P => dTDP-L-Rha (module M00793, complete in this genome)
1) D-Glucose 1-phosphate => dTDP-glucose. dTTP + D-Glucose 1-phosphate <=> Diphosphate + dTDP-glucose (R02328, EC 2.7.7.24). Catalysed by glucose-1-phosphate thymidylyltransferase: MTBMA_c03630; UDP-N-acetylglucosamine diphosphorylase / glucose-1-phosphate thymidylyltransferase / UDP-N-acetylgalactosamine diphosphorylase / glucosamine-1-phosphate N-acetyltransferase / galactosamine-1-phosphate N-acetyltransferase: MTBMA_c01750.
2) dTDP-glucose => dTDP-4-oxo-6-deoxy-D-glucose. dTDP-glucose <=> dTDP-4-oxo-6-deoxy-D-glucose + H2O (R06513, EC 4.2.1.46). Catalysed by dTDP-glucose 4,6-dehydratase: MTBMA_c03610.
3) dTDP-4-oxo-6-deoxy-D-glucose <=> dTDP-4-dehydro-beta-L-rhamnose (R06514, EC 5.1.3.13). Catalysed by dTDP-4-dehydrorhamnose 3,5-epimerase: MTBMA_c03620, MTBMA_c17260.
4) dTDP-4-dehydro-beta-L-rhamnose => dTDP-L-rhamnose. dTDP-L-rhamnose + NADP+ <=> dTDP-4-dehydro-beta-L-rhamnose + NADPH + H+ (R02777, EC 1.1.1.133). Catalysed by dTDP-4-dehydrorhamnose reductase: MTBMA_c03640.

Compounds on the reference map, across all species
D-Glucose 1-phosphate; dTDP-4-dehydro-beta-L-rhamnose; dTDP-glucose; dTDP-6-deoxy-beta-L-talose; dTDP-L-rhamnose; dTDP-4-amino-4,6-dideoxy-D-glucose; dTDP-D-glucuronate; dTDP-3,4-dioxo-2,6-dideoxy-D-glucose; dTDP-D-fucose; dTDP-4-dimethylamino-4,6-dideoxy-5-C-methyl-D-allose; dTDP-4-oxo-5-C-methyl-L-rhamnose; dTDP-4-amino-4,6-dideoxy-5-C-methyl-D-allose; dTDP-4-oxo-6-deoxy-D-glucose; dTDP-3-oxo-6-deoxy-D-glucose; dTDP-3-oxo-4,6-dideoxy-D-glucose; dTDP-3-amino-3,4,6-trideoxy-D-glucose; dTDP-D-desosamine; dTDP-6-deoxy-D-allose; dTDP-3-methyl-4-oxo-2,6-dideoxy-L-allose; dTDP-L-mycarose; Maltol; dTDP-L-megosamine; dTDP-L-olivose; dTDP-L-oleandrose; dTDP-4-oxo-2,6-dideoxy-D-glucose; dTDP-3-amino-3,6-dideoxy-D-glucose; dTDP-4-oxo-6-deoxy-D-allose; dTDP-4-oxo-2,6-dideoxy-L-mannose; dTDP-4-oxo-2,6-dideoxy-D-allose; dTDP-D-mycaminose; dTDP-3-amino-2,3,6-trideoxy-4-keto-D-glucose; dTDP-5-dimethyl-L-lyxose; dTDP-3-oxo-2,6-dideoxy-D-glucose; dTDP-2,6-dideoxy-D-kanosamine; dTDP-D-angolosamine; dTDP-4-oxo-2,3,6-trideoxy-D-glucose; dTDP-4-amino-2,3,4,6-tetradeoxy-D-glucose; dTDP-D-forosamine; dTDP-3-methyl-4-oxo-2,6-dideoxy-D-glucose; dTDP-3-amino-3,6-dideoxy-alpha-D-galactopyranose; dTDP-3-dimethylamino-3,6-dideoxy-alpha-D-galactopyranose; dTDP-3-dehydro-6-deoxy-alpha-D-galactopyranose; dTDP-3-acetamido-3,6-dideoxy-alpha-D-galactopyranose; dTDP-alpha-D-fucofuranose; dTDP-3-O-methyl-4-oxo-2,6-dideoxy-L-mannose; dTDP-3-N,N-dimethylamino-2,3,6-trideoxy-4-keto-D-glucose; dTDP-3-N,N-dimethylamino-4-oxo-2,3,6-trideoxy-L-allose; dTDP-4-hydroxyamino-4,6-dideoxy-alpha-D-glucose; dTDP-4-deoxy-4-thio-alpha-D-digitoxose; dTDP-3-O-methyl-beta-L-rhamnose; dTDP-4-oxo-alpha-D-xylose; dTDP-4-oxo-2-deoxy-alpha-D-pentos-2-ene; dTDP-4-oxo-2-deoxy-beta-L-xylose; dTDP-4-amino-2,4-dideoxy-beta-L-xylose; dTDP-4-methylamino-2,4-dideoxy-beta-L-xylose; dTDP-4-ethylamino-3-O-methyl-2,4-dideoxy-L-threo-pentopyranose; dTDP-3-methyl-4-oxo-alpha-D-ribopyranose; dTDP-madurosamine

Modules complete in this genome
* dTDP-L-Rha biosynthesis, Glc-1P => dTDP-L-Rha (M00793)

Related pathways
* Novobiocin biosynthesis; Amino sugar and nucleotide sugar metabolism; Streptomycin biosynthesis
